Organism: Spirodela polyrhiza
Source: MapMan bin assignment (PLAZA 5.0)

Genes assigned to this bin (2):
- Spipo0G0013400
- Spipo7G0038400

MapMan bin: Phytohormone action > signalling peptides > NCRP (non-cysteine-rich-peptide) category > IDL-peptide activity > IDA/IDL-precursor polypeptide
Identifier: 11.10.1.5.1
Parent bin: Phytohormone action > signalling peptides > NCRP (non-cysteine-rich-peptide) category > IDL-peptide activity
